MapMan bin: Cytoskeleton organisation > microtubular network > microtubule dynamics > cortical microtubule organisation > regulatory protein (CORD)
Species: Brassica rapa
Database: MapMan bin assignment (PLAZA 5.0)
Identifier: 20.1.5.4.2
Parent bin: Cytoskeleton organisation > microtubular network > microtubule dynamics > cortical microtubule organisation

Genes assigned to this bin (11):
BraA05t20305Z, BraA09t41920Z, BraA06t23776Z, BraA04t16570Z, BraA05t22340Z, BraA02t06951Z, BraA03t13286Z, BraSC37t46170Z, BraA08t34732Z, BraA08t32708Z, BraA09t39596Z
